LPS core biosynthesis in Pseudoxanthomonas taiwanensis J19

Class: Bacterial outer membrane biogenesis. Proteins placed by automatic annotation (unreviewed entries).

Member: lipid IVA 3-deoxy-D-manno-octulosonic acid transferase (EC 2.4.99.12). Genes: L613_006300000050 (A0A562D6B6)
  lipid IVA (E. coli) + CMP-3-deoxy-beta-D-manno-octulosonate = alpha-Kdo-(2->6)-lipid IVA (E. coli) + CMP + H(+) [RHEA:28066]
Member: 3-deoxy-D-manno-octulosonic acid kinase (EC 2.7.1.166). Genes: kdkA (L613_001900000160, A0A562E0D2)
  an alpha-Kdo-(2->6)-lipid IVA + ATP = a 4-O-phospho-alpha-Kdo-(2->6)-lipid IVA + ADP + H(+) [RHEA:74271]
